L-methionine biosynthesis via salvage pathway in Coriobacterium glomerans PW2

Class: Amino-acid biosynthesis. Proteins placed by automatic annotation (unreviewed entries).

Sub-pathway: L-methionine from S-methyl-5-thio-alpha-D-ribose 1-phosphate
Step 1 of 6: S-methyl-5-thioribose-1-phosphate isomerase (EC 5.3.1.23). Genes: mtnA (Corgl_0564, F2NBE2)
  5-(methylsulfanyl)-alpha-D-ribose 1-phosphate = 5-(methylsulfanyl)-D-ribulose 1-phosphate [RHEA:19989]
